Glycogen biosynthesis in Candidatus Nitrosacidicoccus tergens

Class: Glycan biosynthesis. Proteins placed by automatic annotation (unreviewed entries).

Member: glucose-1-phosphate adenylyltransferase (EC 2.7.7.27). Genes: glgC (NSCAC_1118, A0A7G1QAA9)
  alpha-D-glucose 1-phosphate + ATP + H(+) = ADP-alpha-D-glucose + diphosphate [RHEA:12120]
Member: starch synthase (EC 2.4.1.21). Genes: glgA (NSCAC_1316, A0A7G1QAK6)
  [(1->4)-alpha-D-glucosyl](n) + ADP-alpha-D-glucose = [(1->4)-alpha-D-glucosyl](n+1) + ADP + H(+) [RHEA:18189]
